CTP biosynthesis via de novo pathway in Micromonospora pisi

Class: Pyrimidine metabolism. Proteins placed by automatic annotation (unreviewed entries).

Sub-pathway: UDP from UMP (UMPK route)
Step 1 of 1: UMP kinase (EC 2.7.4.22). Genes: pyrH (BDK92_5149, A0A495JQG6)
  UMP + ATP = UDP + ADP [RHEA:24400]

Sub-pathway: CTP from UDP
Step 2 of 2: CTP synthase (glutamine hydrolyzing) (EC 6.3.4.2). Genes: pyrG (BDK92_6164, A0A495JT91)
  UTP + L-glutamine + ATP + H2O = CTP + L-glutamate + ADP + phosphate + 2 H(+) [RHEA:26426]
  UTP + NH4(+) + ATP = CTP + ADP + phosphate + 2 H(+) [RHEA:16597]
  L-glutamine + H2O = L-glutamate + NH4(+) [RHEA:15889]
